RNA biosynthesis > transcriptional regulation > transcription factor (BBR/BPC)
Trochodendron aralioides, MapMan bin assignment (PLAZA 5.0)

Identifier: 15.5.32
Parent bin: RNA biosynthesis > transcriptional regulation

Genes assigned to this bin (7):
TAR371G0833, TAR374G0789, TAR376G1144, TAR381G1604, TAR622G0343, TAR625G0325, TAR629G1809
